A KEGG organism pathway
Organism: Novosphingobium humi (Prokaryotes > Bacteria > Alphaproteobacteria > Novosphingobium)
Projected from a reference pathway through KEGG orthologs, so not all of it need apply to this organism.

[Reaction sequence 1]
1. 3-Phospho-D-glycerate => 3-Phosphonooxypyruvate. 3-Phospho-D-glycerate + NAD+ <=> 3-Phosphonooxypyruvate + NADH + H+ (R01513, EC 1.1.1.95). Catalysed by D-3-phosphoglycerate dehydrogenase / 2-oxoglutarate reductase: serA (PQ457_13100).
2. 3-Phosphonooxypyruvate => O-Phospho-L-serine. O-Phospho-L-serine + 2-Oxoglutarate <=> 3-Phosphonooxypyruvate + L-Glutamate (R04173, EC 2.6.1.52). Catalysed by phosphoserine aminotransferase: PQ457_13105.
3. O-Phospho-L-serine => L-Serine. O-Phospho-L-serine + H2O <=> L-Serine + Orthophosphate (R00582, EC 3.1.3.3). Catalysed by phosphoserine phosphatase: serB (PQ457_05300).

[Further reactions]
- Glycine => L-Serine. 5,10-Methylenetetrahydrofolate + Glycine + H2O <=> Tetrahydrofolate + L-Serine (R00945, EC 2.1.2.1). Catalysed by glycine hydroxymethyltransferase: PQ457_05380.
- D-Glycerate => 2-Phospho-D-glycerate. D-Glycerate + ATP <=> 2-Phospho-D-glycerate + ADP (R08572, EC 2.7.1.165). Catalysed by glycerate 2-kinase: PQ457_20440.
- 2-Phospho-D-glycerate <=> Phosphoenolpyruvate. 2-Phospho-D-glycerate <=> Phosphoenolpyruvate + H2O (R00658, EC 4.2.1.11). Catalysed by enolase 1/2/3: eno (PQ457_05440).
- Oxaloacetate => (S)-Malate. (S)-Malate + NAD+ <=> Oxaloacetate + NADH + H+ (R00342, EC 1.1.1.37). Catalysed by malate dehydrogenase: mdh (PQ457_09050).
- Acetate <=> Acetyl phosphate. ATP + Acetate <=> ADP + Acetyl phosphate (R00315, EC 2.7.2.1). Catalysed by acetate kinase: PQ457_04670.
- Acetyl phosphate <=> Acetyl-CoA. Acetyl-CoA + Orthophosphate <=> CoA + Acetyl phosphate (R00230, EC 2.3.1.8). Catalysed by phosphate acetyltransferase: PQ457_04665.
- Acetate <=> Acetyl-CoA. ATP + Acetate + CoA <=> AMP + Diphosphate + Acetyl-CoA (R00235, EC 6.2.1.1). Catalysed by acetyl-CoA synthetase: acs (PQ457_03800).
- (2R)-3-Sulfolactate => 3-Sulfopyruvate. (2R)-3-Sulfolactate + NAD+ <=> 3-Sulfopyruvate + NADH + H+ (R07136, EC 1.1.1.37). Catalysed by malate dehydrogenase: mdh.
- Glycerone phosphate <=> D-Fructose 1,6-bisphosphate. D-Fructose 1,6-bisphosphate <=> Glycerone phosphate + D-Glyceraldehyde 3-phosphate (R01068, EC 4.1.2.13). Catalysed by fructose-bisphosphate aldolase, class I: PQ457_06065.
- D-Fructose 1,6-bisphosphate => D-Fructose 6-phosphate. D-Fructose 1,6-bisphosphate + H2O <=> D-Fructose 6-phosphate + Orthophosphate (R00762, EC 3.1.3.11). Catalysed by fructose-1,6-bisphosphatase I: PQ457_20025; fructose-1,6-bisphosphatase II / sedoheptulose-1,7-bisphosphatase: glpX (PQ457_01240).
- D-Fructose 6-phosphate => D-Fructose 1,6-bisphosphate. ATP + D-Fructose 6-phosphate <=> ADP + D-Fructose 1,6-bisphosphate (R00756, EC 2.7.1.11). Catalysed by 6-phosphofructokinase 2: PQ457_00630.
- L-Serine => 5,10-Methylenetetrahydromethanopterin. L-Serine + 5,6,7,8-Tetrahydromethanopterin <=> 5,10-Methylenetetrahydromethanopterin + Glycine + H2O (R09099, EC 2.1.2.1). Catalysed by glycine hydroxymethyltransferase: PQ457_05380.
- 2-Phospho-D-glycerate <=> 3-Phospho-D-glycerate (R01518, EC 5.4.2.11). Catalysed by 2,3-bisphosphoglycerate-dependent phosphoglycerate mutase: gpmA (PQ457_15935).
- Formate => CO2. Formate + NAD+ <=> H+ + CO2 + NADH (R00519, EC 1.17.1.9). Catalysed by formate dehydrogenase major subunit: fdhF (PQ457_01815); formate dehydrogenase iron-sulfur subunit: PQ457_01825; formate dehydrogenase subunit gamma: PQ457_01830.
- Pyruvate => Phosphoenolpyruvate. ATP + Pyruvate + H2O <=> AMP + Phosphoenolpyruvate + Orthophosphate (R00199, EC 2.7.9.2). Catalysed by pyruvate, water dikinase: ppsA (PQ457_06515).
- Methylamine => Formaldehyde. Methylamine + H2O + 2 Amicyanin <=> Formaldehyde + Ammonia + 2 Reduced amicyanin + 2 H+ (R00606, EC 1.4.9.1). Catalysed by methylamine dehydrogenase light chain: PQ457_03230.
- S-(Hydroxymethyl)glutathione => S-Formylglutathione. S-(Hydroxymethyl)glutathione + NAD+ <=> S-Formylglutathione + NADH + H+ (R06983, EC 1.1.1.284). Catalysed by S-(hydroxymethyl)glutathione dehydrogenase / alcohol dehydrogenase: PQ457_01840.
- S-Formylglutathione => Formate. S-Formylglutathione + H2O <=> Formate + Glutathione (R00527, EC 3.1.2.12). Catalysed by S-formylglutathione hydrolase: fghA (PQ457_11175).

[Compounds on the reference map, across all species]
CO2; Pyruvate; Acetyl-CoA; Acetate; Oxaloacetate; Glycine; Glyoxylate; Formate; L-Serine; Formaldehyde; Phosphoenolpyruvate; L-Tyrosine; D-Fructose 6-phosphate; Tetrahydrofolate; Glycerone phosphate; D-Glyceraldehyde 3-phosphate; Methanol; 5,10-Methylenetetrahydrofolate; (S)-Malate; Hydroxypyruvate; Glycerone; 3-Phospho-D-glycerate; D-Ribulose 5-phosphate; Methylamine; Acetyl phosphate; D-Xylulose 5-phosphate; CO; D-Glycerate; 2-Oxoadipate; D-Fructose 1,6-bisphosphate; Tyramine; Dimethylamine; Trimethylamine; Sulfoacetaldehyde; 2-Phospho-D-glycerate; Methanofuran; Coenzyme F420; Formylmethanofuran; O-Phospho-L-serine; S-Formylglutathione; N-Methyl-L-glutamate; Reduced coenzyme F420; Trimethylamine N-oxide; 5,6,7,8-Tetrahydromethanopterin; 5-Formyl-5,6,7,8-tetrahydromethanopterin; Methane; 3-Phosphonooxypyruvate; Coenzyme M; 2-(Methylthio)ethanesulfonate; 5,10-Methenyltetrahydromethanopterin; L-Malyl-CoA; 5,10-Methylenetetrahydromethanopterin; 5-Methyl-5,6,7,8-tetrahydromethanopterin; Coenzyme B; 5-Amino-6-(1-D-ribitylamino)uracil; Coenzyme M 7-mercaptoheptanoylthreonine-phosphate heterodisulfide; 3-Sulfopyruvate; D-arabino-Hex-3-ulose 6-phosphate; (2R)-O-Phospho-3-sulfolactate; (2R)-3-Sulfolactate; S-(Hydroxymethyl)glutathione; (R)-(Homo)2-citrate; 2-Oxopimelate; 2-Oxosuberate; 7-Oxoheptanoic acid; 7-Mercaptoheptanoic acid; 7-Mercaptoheptanoylthreonine; (-)-threo-Iso(homo)2-citrate; (R)-(Homo)3-citrate; (-)-threo-Iso(homo)3-citrate; 5-Methyl-H4SPT; Tetrahydrosarcinapterin; Coenzyme F420-3; Coenzyme F420-1; Coenzyme F420-0; 7,8-Didemethyl-8-hydroxy-5-deazariboflavin; (2S)-Lactyl-2-diphospho-5'-guanosine; (2S)-2-Phospholactate; cis-(Homo)2-aconitate; cis-(Homo)3-aconitate; gamma-Glutamyltyramine; (5-Formylfuran-3-yl)methyl phosphate; [5-(Aminomethyl)furan-3-yl]methyl phosphate; [5-(Aminomethyl)furan-3-yl]methyl diphosphate; (4-{4-[2-(gamma-L-Glutamylamino)ethyl]phenoxymethyl}furan-2-yl)methanamine; 5-Amino-5-(4-hydroxybenzyl)-6-(D-ribitylimino)-5,6-dihydrouracil; Dehydro coenzyme F420-0; Enolpyruvoyl-2-diphospho-5'-guanosine

This pathway is Methane metabolism - Novosphingobium humi.
KEGG pathway nhum00680
Class: Metabolism > Energy metabolism

Methane is metabolized principally by methanotrophs and methanogens in the global carbon cycle. Methanotrophs consume methane as the only source of carbon, while methanogens produce methane as a metabolic byproduct. Methylotrophs, which are microorganisms that can obtain energy for growth by oxidizing one-carbon compounds, such as methanol and methane, are situated between methanotrophs and methanogens. Methanogens can obtain energy for growth by converting a limited number of substrates to methane under anaerobic conditions. Three types of methanogenic pathways are known: CO2 to methane, methanol to methane, and acetate to methane. Methanogens use 2-mercaptoethanesulfonate (CoM; coenzyme M) as the terminal methyl carrier in methanogenesis and have four enzymes for CoM biosynthesis. Coenzyme B-Coenzyme M heterodisulfide reductase (Hdr), requiring for the final reaction steps of methanogenic pathway, is divided into two types: cytoplasmic HdrABC in most methanogens and membrane-bound HdrED in Methanosarcina species. In methanotrophs and methyltrophs methane is oxidized to form formaldehyde, which is at the diverging point for further oxidation to CO2 for energy source and assimilation for biosynthesis. There are three pathways that convert formaldehyde to C2 or C3 compounds: serine pathway, ribulose monophosphate pathway, and xylulose monophosphate pathway. The first two pathways are found in prokaryotes and the third is found in yeast. As a special case of methylotrophs, various amines can be used as carbon sources in trimethylamine metabolism.

[Modules complete in this genome]
- Serine biosynthesis, glycerate-3P => serine (M00020)

[Related pathways]
- Glycolysis / Gluconeogenesis; Pentose phosphate pathway; Glycine, serine and threonine metabolism; Lysine biosynthesis; Glyoxylate and dicarboxylate metabolism; Other carbon fixation pathways; Riboflavin metabolism; Folate biosynthesis; Nitrogen metabolism; Sulfur metabolism
